Organism: Chenopodium quinoa
Source: MapMan bin assignment (PLAZA 5.0)

Genes assigned to this bin (2):
- LOC110716373 (integrator complex subunit 9-like)
- AUR62026839

MapMan bin: RNA processing > RNA 3'-end processing > snRNA maturation > DSP snRNA processing complex > component DSP4
Identifier: 16.3.2.1.4
Parent bin: RNA processing > RNA 3'-end processing > snRNA maturation > DSP snRNA processing complex
